L-arabinose degradation via L-ribulose in Isoptericola dokdonensis DS-3

Class: Carbohydrate degradation. Proteins placed by automatic annotation (unreviewed entries).

Sub-pathway: D-xylulose 5-phosphate from L-arabinose (bacterial route)
Step 1 of 3: L-arabinose isomerase (EC 5.3.1.4). Genes: araA (I598_1470, A0A161HXL4)
  beta-L-arabinopyranose = L-ribulose [RHEA:14821]
